# Fcsk
Organism: Rattus norvegicus (translated from human by orthology)
Evidence: text mining, prediction, high-throughput screens or automatic expansion of pathway diagrams; not curated as such by hand
Identifier: A0A0G2JVI4

Text-mined or predicted regulation:
1. Transcription factors without a cited paper, each regulates transcription of Fcsk: A0A8I5ZMQ8, E2f4, Egr1, Ets1, Hnf4a, Mitf [PAZAR, DoRothEA confidence D]